Glycine biosynthesis in Alteromonas genovensis

Class: Amino-acid biosynthesis. Proteins placed by automatic annotation (unreviewed entries).

Sub-pathway: glycine from L-serine
Step 1 of 1: glycine hydroxymethyltransferase (EC 2.1.2.1). Genes: glyA (GTQ48_02660, A0A6N9TED8)
  (6R)-5,10-methylene-5,6,7,8-tetrahydrofolate + glycine + H2O = (6S)-5,6,7,8-tetrahydrofolate + L-serine [RHEA:15481]
